A KEGG organism pathway
Organism: Gottfriedia acidiceleris (Prokaryotes > Bacteria > Bacilli > Gottfriedia)
Projected from a reference pathway through KEGG orthologs, so not all of it need apply to this organism.

[Reactions]
1-Hydroxymethylnaphthalene => 1-Naphthaldehyde. 1-Hydroxymethylnaphthalene + NAD+ <=> 1-Naphthaldehyde + NADH + H+ (R06917, EC 1.1.1.1). Catalysed by S-(hydroxymethyl)glutathione dehydrogenase / alcohol dehydrogenase: MY490_12665, MY490_18365; acetaldehyde dehydrogenase / alcohol dehydrogenase: adhE (MY490_14160), adhE (MY490_15910); alcohol dehydrogenase, propanol-preferring: MY490_05115.
(2-Naphthyl)methanol => 2-Naphthaldehyde. (2-Naphthyl)methanol + NAD+ <=> 2-Naphthaldehyde + NADH + H+ (R06927, EC 1.1.1.1). Catalysed by S-(hydroxymethyl)glutathione dehydrogenase / alcohol dehydrogenase: MY490_12665, MY490_18365; acetaldehyde dehydrogenase / alcohol dehydrogenase: adhE; alcohol dehydrogenase, propanol-preferring: MY490_05115.

This pathway is Naphthalene degradation - Gottfriedia acidiceleris.
KEGG pathway gaj00626
Class: Metabolism > Xenobiotics biodegradation and metabolism
